EMBL GEMs Erythrobacter marinus KCTC 23554: Murein Biosynthesis
Organism: Erythrobacter marinus KCTC 23554
12 reactions and 6 genes.
The model file names no subsystems; reactions are grouped by the subsystem or pathway that their identifiers have in BiGG, VMH, KEGG or MetaCyc, so a group may be only a fragment of its pathway.

1. Murein D,D-carboxypeptidase (murein5p3p) (periplasm) (MDDCP5pp), EC 3.4.16.4
   H2O + Two linked disacharide pentapeptide and tripeptide murein units (uncrosslinked, middle of chain) -> D-Alanine + Two linked disacharide tetrapeptide and tripeptide murein units (uncrosslinked, middle of chain)  (periplasm)
   Genes: WP_052769014.1

2. Murein L,D-carboxypeptidase (murein4p3p) (periplasm) (MLDCP2Bpp), EC 3.4.17.13
   H2O + Two linked disacharide tetrapeptide and tripeptide murein units (uncrosslinked, middle of chain) -> D-Alanine + Two linked disacharide tripeptide murein units (uncrosslinked, middle of chain)  (periplasm)

3. Murein polymerizing transglycosylase (MPTG)
   2 Undecaprenyl-diphospho-N-acetylmuramoyl-(N-acetylglucosamine)-L-ala-D-glu-meso-2,6-diaminopimeloyl-D-ala-D-ala [cytosol] -> 2 H+ [cytosol] + 2 Undecaprenyl diphosphate [cytosol] + Two linked disacharide pentapeptide murein units (uncrosslinked, middle of chain) [periplasm]
   Genes: WP_047093806.1 or WP_082126299.1

4. Murein crosslinking transpeptidase 1A:(A2pm->D-ala) (periplasm) (MCTP1App)
   Two linked disacharide pentapeptide murein units (uncrosslinked, middle of chain) -> D-Alanine + Two disacharide linked murein units, pentapeptide crosslinked tetrapeptide (A2pm->D-ala) (middle of chain)  (periplasm)
   Genes: WP_047092081.1 or WP_047093646.1

5. Murein D,D-carboxypeptidase (murein5px4p) (periplasm) (MDDCP1pp), EC 3.4.16.4
   H2O + Two disacharide linked murein units, pentapeptide crosslinked tetrapeptide (A2pm->D-ala) (middle of chain) -> D-Alanine + Two disacharide linked murein units, tetrapeptide corsslinked tetrapeptide (A2pm->D-ala) (middle of chain)  (periplasm)
   Genes: WP_052769014.1

6. Murein crosslinking transpeptidase 1B:(A2pm->A2pm) (periplasm) (MCTP1Bpp)
   Two linked disacharide pentapeptide murein units (uncrosslinked, middle of chain) -> D-Alanyl-D-alanine + Two disacharide linked murein units, pentapeptide corsslinked tripeptide (A2pm->A2pm) (middle of chain)  (periplasm)
   Genes: WP_047093646.1

7. Murein D,D-carboxypeptidase (murein5p5p) (periplasm) (MDDCP3pp), EC 3.4.16.4
   H2O + Two linked disacharide pentapeptide murein units (uncrosslinked, middle of chain) -> D-Alanine + Two linked disacharide pentapeptide and tetrapeptide murein units (uncrosslinked, middle of chain)  (periplasm)
   Genes: WP_052769014.1

8. Murein D,D-carboxypeptidase (murein5p4p) (periplasm) (MDDCP4pp), EC 3.4.16.4
   H2O + Two linked disacharide pentapeptide and tetrapeptide murein units (uncrosslinked, middle of chain) -> D-Alanine + Two linked disacharide tetrapeptide murein units (uncrosslinked, middle of chain)  (periplasm)
   Genes: WP_052769014.1

9. Murein L,D-carboxypeptidase (murein4p4p) (periplasm) (MLDCP1Bpp), EC 3.4.17.13
   H2O + Two linked disacharide tetrapeptide murein units (uncrosslinked, middle of chain) -> D-Alanine + Two linked disacharide tetrapeptide and tripeptide murein units (uncrosslinked, middle of chain)  (periplasm)

10. Murein polymerizing transglycosylase 2 (three linked units) (MPTG2)
   Undecaprenyl-diphospho-N-acetylmuramoyl-(N-acetylglucosamine)-L-ala-D-glu-meso-2,6-diaminopimeloyl-D-ala-D-ala [cytosol] + Two linked disacharide pentapeptide murein units (uncrosslinked, middle of chain) [periplasm] -> H+ [cytosol] + Undecaprenyl diphosphate [cytosol] + Three linked disacharide pentapeptide murein units (uncrosslinked, middle of chain) [periplasm]
   Genes: WP_047093010.1

11. Murein crosslinking transpeptidase 1A:(A2pm->D-ala) (periplasm) (MCTP2App)
   Three linked disacharide pentapeptide murein units (uncrosslinked, middle of chain) -> 2 D-Alanine + Three disacharide linked murein units (pentapeptide crosslinked tetrapeptide (A2pm->D-ala) tetrapeptide corsslinked tetrapeptide (A2pm->D-ala)) (middle of chain)  (periplasm)
   Genes: WP_047092081.1 or WP_047093646.1

12. Murein D,D-carboxypeptidase (murein5px4px4p) (periplasm) (MDDCP2pp), EC 3.4.16.4
   H2O + Three disacharide linked murein units (pentapeptide crosslinked tetrapeptide (A2pm->D-ala) tetrapeptide corsslinked tetrapeptide (A2pm->D-ala)) (middle of chain) -> D-Alanine + Three disacharide linked murein units (tetrapeptide crosslinked tetrapeptide (A2pm->D-ala) & tetrapeptide corsslinked tetrapeptide (A2pm->D-ala)) (middle of chain)  (periplasm)
   Genes: WP_052769014.1